# Protein modification > targeting peptide maturation > mitochondrion > IMP inner mitochondrial membrane signal peptidase heterodimer > component IMP2

Organism: Coffea canephora
Source: MapMan bin assignment (PLAZA 5.0)

Genes assigned to this bin (1):
- Cc06_g17370

Identifier: 18.11.2.1.2
Parent bin: Protein modification > targeting peptide maturation > mitochondrion > IMP inner mitochondrial membrane signal peptidase heterodimer
